PpGpp biosynthesis in Desulfofundulus salinus

Class: Purine metabolism. Proteins placed by automatic annotation (unreviewed entries).

Sub-pathway: ppGpp from GTP
Step 1 of 2: GTP diphosphokinase (EC 2.7.6.5). Genes: D7024_06765 (A0A494X1E4)
  GTP + ATP = guanosine 3'-diphosphate 5'-triphosphate + AMP [RHEA:22088]
